A KEGG organism pathway
Organism: Deefgea piscis (Prokaryotes > Bacteria > Betaproteobacteria > Deefgea)
Genes are placed on KEGG's reference pathway by orthology. The organism may not use every step.

[Genes]
- HQN60_07625: RNA pyrophosphohydrolase [K08311; EC 3.6.1.-]
- HQN60_09280: Rne/Rng family ribonuclease [K08300; EC 3.1.26.12]
- eno (HQN60_13780): phosphopyruvate hydratase [K01689; EC 4.2.1.11]
- pnp (HQN60_12155): polyribonucleotide nucleotidyltransferase [K00962; EC 2.7.7.8]
- HQN60_01985: DEAD/DEAH box helicase [K11927; EC 5.6.2.7]
- HQN60_05090: DEAD/DEAH box helicase [K11927; EC 5.6.2.7]
- HQN60_10370: DEAD/DEAH box helicase [K11927; EC 5.6.2.7]
- rnr (HQN60_12340): ribonuclease R [K12573; EC 3.1.13.1]
- recQ (HQN60_02000): DNA helicase RecQ [K03654; EC 5.6.2.4]
- rho (HQN60_09970): transcription termination factor Rho [K03628]
- dnaK (HQN60_03520): molecular chaperone DnaK [K04043]
- groL (HQN60_00260): chaperonin GroEL [K04077; EC 5.6.1.7]
- hfq (HQN60_00530): RNA chaperone Hfq [K03666]
- ppk1 (HQN60_06425): polyphosphate kinase 1 [K00937; EC 2.7.4.1]
- ppk2 (HQN60_11195): polyphosphate kinase 2 [K22468; EC 2.7.4.34]
- pcnB (HQN60_09835): polynucleotide adenylyltransferase PcnB [K00970; EC 2.7.7.19]

The pathway described above: RNA degradation - Deefgea piscis
KEGG pathway dee03018
Class: Genetic Information Processing > Folding, sorting and degradation
